Vancomycin resistance - Methylocella tundrae
KEGG pathway mtun01502
Organism: Methylocella tundrae (Prokaryotes > Bacteria > Alphaproteobacteria > Methylocella)
The steps and any description are KEGG's general ones. This genome's genes are matched to them by orthology.
Class: Human Diseases > Drug resistance: antimicrobial

[Genes]
mraY (MTUNDRAET4_1816): phospho-N-acetylmuramoyl-pentapeptide transferase [K01000; EC 2.7.8.13]
ddlB (MTUNDRAET4_1809): D-alanine:D-alanine ligase [K01921; EC 6.3.2.4]
murF (MTUNDRAET4_1817): UDP-N-acetylmuramoyl-tripeptide--D-alanyl-D-alanine ligase [K01929; EC 6.3.2.10]
murG (MTUNDRAET4_1812): UDP-N-acetylglucosamine--N-acetylmuramyl-(pentapeptide) pyrophosphoryl-undecaprenol N-acetylglucosamine transferase [K02563; EC 2.4.1.227]
ddpX (MTUNDRAET4_2033): D-alanyl-D-alanine dipeptidase [K08641; EC 3.4.13.22]
